# Tp5g08060 targets

Organism: Thellungiella parvula
Source: PlantRegMap
Method: promoter motif matches that lie in conserved elements or pass the FunTFBS conservation filter

Targets with a functional binding site (FunTFBS) (15):
Tp5g08060, Tp3g12690, Tp1g22660, Tp4g13140, Tp1g18740, Tp2g25340, Tp7g09210, Tp2g07390, Tp6g17230, Tp4g26540, Tp1g40060, Tp3g04500, Tp1g04990, Tp4g05810, Tp3g04510

Targets with a motif in a conserved element (94):
Tp5g24620, Tp2g27840, Tp6g24790, Tp1g17780, Tp7g33990, Tp1g12070, Tp7g02380, Tp6g05840, Tp5g26690, Tp7g27240, Tp4g14700, Tp5g27770, Tp2g04750, Tp6g30230, Tp2g20430, Tp7g32000, Tp6g15620, Tp3g01790, Tp5g09000, Tp3g17860, Tp4g18490, Tp7g24860, Tp7g26510, Tp3g11670, Tp4g00660,
Tp7g35800, Tp2g27860, Tp3g33550, Tp7g31650, Tp3g19160, Tp1g05420, Tp5g31000, Tp7g27020, Tp5g02700, Tp5g24650, Tp4g30070, Tp7g29480, Tp5g05650, Tp2g00890, Tp7g33100, Tp2g05000, Tp4g30080, Tp3g00820, Tp4g17330, Tp6g15390, Tp7g27630, Tp1g01210, Tp1g21740, Tp5g06820, Tp5g08140,
Tp2g29100, Tp7g36870, Tp6g03650, Tp4g28400, Tp7g27640, Tp1g13110, Tp3g00720, Tp1g24170, Tp6g25220, Tp4g19820, Tp3g10210, Tp1g28600, Tp1g12950, Tp2g02900, Tp1g24700, Tp6g15930, Tp7g37270, Tp4g23650, Tp7g37010, Tp1g14860, Tp4g23660, Tp5g15740, Tp2g11420, Tp6g39700, Tp6g23150,
Tp4g12020, Tp1g27650, Tp6g00280, Tp3g10310, Tp6g31740, Tp3g00830, Tp7g34610, Tp1g15930, Tp4g27960, Tp7g33900, Tp1g09710, Tp7g20200, Tp5g01620, Tp3g24050, Tp5g05210, Tp5g08660, Tp5g26790, Tp7g05510, Tp5g13820
